AGORA2 Lachnospiraceae nov ERR1022433: Purine catabolism
Organism: Lachnospiraceae nov ERR1022433
11 reactions and 18 genes.
Reactions are grouped by the subsystem they have in other AGORA2 strains.

1. 5aizc decarboxylase (5AIZCDC), EC 4.1.1.21
   5-amino-1-(5-phospho-D-ribosyl)imidazole-4-carboxylate + proton → 5-amino-1-(5-phospho-D-ribosyl)imidazole + Carbon dioxide  (cytoplasm)
   Genes: (ERR1022433.contigs.RAST.CDS.778 and ERR1022433.contigs.RAST.CDS.779) or ERR1022433.contigs.RAST.CDS.778 or ERR1022433.contigs.RAST.CDS.779

2. adenosine hydrolase (ADNUC), EC 3.2.2.8
   Adenosine + Water → Adenine + D-ribose  (cytoplasm)
   Genes: ERR1022433.contigs.RAST.CDS.2571 or ERR1022433.contigs.RAST.CDS.2291 or ERR1022433.contigs.RAST.CDS.4767 or ERR1022433.contigs.RAST.CDS.3401 or ERR1022433.contigs.RAST.CDS.1137 or ERR1022433.contigs.RAST.CDS.1203

3. Purine-Nucleoside Phosphorylase (Deoxyadenosine) (PUNP2), EC 2.4.2.1
   2-deoxyadenosine + hydrogenphosphate ⇌ 2-Deoxy-D-ribose 1-phosphate + Adenine  (cytoplasm)
   Genes: ERR1022433.contigs.RAST.CDS.2378

4. Purine-Nucleoside Phosphorylase (Deoxyguanosine) (PUNP4), EC 2.4.2.1, 2.4.2.4
   Deoxyguanosine + hydrogenphosphate ⇌ 2-Deoxy-D-ribose 1-phosphate + Guanine  (cytoplasm)
   Genes: ERR1022433.contigs.RAST.CDS.2378

5. Purine-Nucleoside Phosphorylase (Deoxyinosine) (PUNP6), EC 2.4.2.1, 2.4.2.4
   Deoxyinosine + hydrogenphosphate ⇌ 2-Deoxy-D-ribose 1-phosphate + Hypoxanthine  (cytoplasm)
   Genes: ERR1022433.contigs.RAST.CDS.2378

6. Purine-Nucleoside Phosphorylase (Inosine) (PUNP5), EC 2.4.2.1, 2.4.2.15
   Inosine + hydrogenphosphate ⇌ Hypoxanthine + alpha-D-Ribose 1-phosphate  (cytoplasm)
   Genes: ERR1022433.contigs.RAST.CDS.2378

7. Purine-Nucleoside Phosphorylase (Guanosine) (PUNP3), EC 2.4.2.1, 2.4.2.15
   Guanosine + hydrogenphosphate ⇌ Guanine + alpha-D-Ribose 1-phosphate  (cytoplasm)
   Genes: ERR1022433.contigs.RAST.CDS.2378

8. Guanine Deaminase (GUAD), EC 3.5.4.3
   Guanine + Water + proton → Ammonium + Xanthine  (cytoplasm)
   Genes: ERR1022433.contigs.RAST.CDS.5339 or ERR1022433.contigs.RAST.CDS.5013

9. xanthine phosphoribosyltransferase (XPPT), EC 2.4.2.22, 2.4.2.8
   5-Phospho-alpha-D-ribose 1-diphosphate + Xanthine → Diphosphate + Xanthosine 5-phosphate  (cytoplasm)
   Genes: ERR1022433.contigs.RAST.CDS.3961 or ERR1022433.contigs.RAST.CDS.5216

10. Xanthine:NAD+ Oxidoreductase (r0502), EC 1.17.1.4
   Water + Nicotinamide adenine dinucleotide + Xanthine → proton + Nicotinamide adenine dinucleotide - reduced + Urate  (cytoplasm)
   Genes: (ERR1022433.contigs.RAST.CDS.1097 or ERR1022433.contigs.RAST.CDS.5341) and ERR1022433.contigs.RAST.CDS.5342 and (ERR1022433.contigs.RAST.CDS.5343 or ERR1022433.contigs.RAST.CDS.1097)

11. 5-Nucleotidase (IMP) (NTD11), EC 3.1.3.5, 3.1.3.99
   Water + IMP → Inosine + hydrogenphosphate  (cytoplasm)
   Genes: ERR1022433.contigs.RAST.CDS.4288